Organism: Brachypodium distachyon
Source: MapMan bin assignment (PLAZA 5.0)

Genes assigned to this bin (2):
- LOC100837610 (2-methyl-6-phytyl-1,4-hydroquinone methyltransferase 2, chloroplastic)
- LOC100831760 (2-methyl-6-phytyl-1,4-hydroquinone methyltransferase 2, chloroplastic)

MapMan bin: Redox homeostasis > tocopherol biosynthesis > MPBQ-methyltransferase (VTE3)
Identifier: 10.6.4
Parent bin: Redox homeostasis > tocopherol biosynthesis
